EMBL GEMs Rummeliibacillus stabekisii PP9, a genome-scale metabolic model of Rummeliibacillus stabekisii PP9: subsystems with one or two reactions
The model file names no subsystems; reactions are grouped by the subsystem or pathway that their identifiers have in BiGG, VMH, KEGG or MetaCyc, so a group may be only a fragment of its pathway.

Ubiquinone and other terpenoid-quinone biosynthesis
- 2-Oxoglutarate + H+ + Isochorismate -> 2-Succinyl-6-hydroxy-2,4-cyclohexadiene-1-carboxylate + CO2 + Pyruvate in the cytosol. 2 succinyl 6 hydroxy 2 4 cyclohexadiene 1 carboxylate synthase (EC 2.2.1.9, 2.5.1.64, 4.1.1.71), encoded by WP_066789138.1.

Benzoate degradation
- CoA + 3-Oxoadipyl-CoA -> Acetyl-CoA + Succinyl-CoA in the cytosol. 3-oxoadipyl-CoA thiolase (EC 2.3.1.174), encoded by WP_066784656.1.

Urea cycle and metabolism of amino groups
- 4-Aminobutanal + H2O + NADP+ -> 4-Aminobutanoate + 2 H+ + NADPH in the cytosol. 4-Aminobutyraldehyde:NAD+ oxidoreductase (EC 1.2.1.3), encoded by WP_066791001.1.

Carbohydrate Metabolism
- (S)-2-Acetolactate + H+ -> CO2 + R Acetoin in the cytosol. Acetolactate decarboxylase (EC 4.1.1.5), no gene assigned.

Vitamins & Cofactor Biosynthesis
- Acyl carrier protein + H2O -> Apoprotein + H+ + Pantetheine 4'-phosphate in the cytosol. [acyl-carrier-protein] phosphodiesterase (EC 3.1.4.14), encoded by WP_066790332.1.

Alternate Carbon, Butanediol Metabolism
- CoA + NAD+ + R Acetoin -> Acetaldehyde + Acetyl-CoA + H+ + NADH in the cytosol. Acetoin dehydrogenase, encoded by WP_066788955.1 and WP_066788958.1 and WP_066791899.1.

Nucleotides
- DAMP + DATP <-> 2 DADP in the cytosol. Adenylate kinase (d form), encoded by WP_066790873.1.

Thiamine metabolism
- 5-amino-1-(5-phospho-D-ribosyl)imidazole + 2 H+ -> 4-Amino-5-hydroxymethyl-2-methylpyrimidine + Glycolaldehyde + Phosphate in the cytosol. 4 amino 5 hydroxymethyl 2 methylpyrimidine synthetase, no gene assigned.
- H2O + Thiamin -> 4-Amino-5-hydroxymethyl-2-methylpyrimidine + 4-Methyl-5-(2-hydroxyethyl)-thiazole + H+ in the cytosol. Thiaminase (EC 3.5.99.2), encoded by WP_066789971.1.

Purine metabolism (De novo)
- 5-amino-1-(5-phospho-D-ribosyl)imidazole + ATP + CO2 + H2O -> 5-amino-1-(5-phospho-D-ribosyl)imidazole-4-carboxylate + ADP + 2 H+ + Phosphate in the cytosol. Phosphoribosylaminoimidazole carboxylase  ATP dependent, encoded by WP_066784872.1 and WP_066784875.1.

Glycerolipid metabolism
- D-Glyceraldehyde + H+ + NADPH -> Glycerol + NADP+ in the cytosol. Alcohol dehydrogenase  glycerol  NADP (EC 1.1.1.72), encoded by WP_066785895.1.
- D-Glyceraldehyde + H2O + NAD+ -> (R)-Glycerate + 2 H+ + NADH in the cytosol. D-Glyceraldehyde dehydrogenase (EC 1.2.1.3), encoded by WP_066784058.1 or WP_066784650.1 or WP_066786824.1 or WP_066791001.1.

Pyruvate metabolism
- Ethanol + NAD+ <-> Acetaldehyde + H+ + NADH in the cytosol. Alcohol dehydrogenase (ethanol) (EC 1.1.1.71), encoded by WP_066786808.1.
- Acetate + Succinyl-CoA <-> Acetyl-CoA + Succinate in the cytosol. Succinyl-CoA:acetate CoA transferase (EC 2.8.3.18), encoded by WP_066787378.1.

Redox Metabolism
- Formaldehyde + H2O + NAD+ -> Formate + 2 H+ + NADH in the cytosol. Aldehyde dehydrogenase  formaldehyde  NAD (EC 1.2.1.46), encoded by WP_066784650.1 or WP_066786824.1.

Tryptophan metabolism
- H2O + NAD+ + Indole 3 acetaldehyde -> 2 H+ + NADH + Indole 3 acetate in the cytosol. Aldehyde dehydrogenase (indole-3-acetaldehyde, NAD) (EC 1.2.1.3), encoded by WP_066784058.1.
- 2-Oxoglutarate + L-Tryptophan <-> L-Glutamate + Indolepyruvate in the cytosol. Tryptophan transaminase (EC 2.6.1.27), encoded by WP_066784619.1 or WP_066788732.1.

Sulfur metabolism
- Reduced FMN + O2 + Taurine -> Aminoacetaldehyde + FMN + H+ + H2O + Sulfite in the cytosol. FMNH2 dependent monooxygenase, no gene assigned.
- Aminoacetaldehyde + H2O + NAD+ -> Glycine + 2 H+ + NADH in the cytosol. Aminoacetaldehyde oxidation, encoded by WP_066791001.1.

ATP-driven transport
- ATP [cytosol] + H2O [cytosol] + L-Arginine [extracellular space] -> ADP [cytosol] + L-Arginine [cytosol] + H+ [cytosol] + Phosphate [cytosol]. L-arginine transport via ABC system (EC 3.6.3.21), encoded by WP_066787066.1 and WP_066787081.1 and WP_066787084.1.
- ATP [cytosol] + H2O [cytosol] + L-Threonine [extracellular space] -> ADP [cytosol] + H+ [cytosol] + Phosphate [cytosol] + L-Threonine [cytosol]. L-threonine transport via ABC system, encoded by WP_066791005.1 and WP_066791006.1 and WP_066791009.1 and WP_066791013.1 and WP_066791015.1.

Glycine, serine and threonine metabolism
- Betaine aldehyde + H2O + NAD+ -> Glycine betaine + 2 H+ + NADH in the cytosol. Betaine-aldehyde dehydrogenase (EC 1.2.1.8), encoded by WP_066784650.1.
- Glycine + H+ + Lipoylprotein -> CO2 + S Aminomethyldihydrolipoylprotein in the cytosol. Glycine-cleavage complex (EC 1.4.4.2), encoded by WP_066786615.1 and WP_066786618.1.

Alternate Carbon and Nitrogen source, Amines and Polyamines Metabolism
- Betaine aldehyde + H2O + NADP+ -> Glycine betaine + 2 H+ + NADPH in the cytosol. Betaine-aldehyde dehydrogenase (EC 1.2.1.8), encoded by WP_066784650.1.

Starch and sucrose metabolism
- ATP + H2O + Cellobiose -> ADP + D-Glucose 6-phosphate + D-Glucose + H+ in the cytosol. Beta-glucoside kinase, encoded by WP_066784385.1.
- H2O + Alpha,alpha'-Trehalose 6-phosphate -> D-Fructose + D-Glucose 6-phosphate in the cytosol. Beta-fructofuranosidase, no gene assigned.

Coenzymes and prosthetic groups
- Dethiobiotin + 2 Sulfur -> Biotin + H+ + Hydrogen sulfide in the cytosol. Biotin synthase (EC 2.8.1.6), encoded by WP_066789869.1.

Cellulose Metabolism
- 2 H2O + Cellulose (n=6 repeating units) -> 3 Cellobiose in the cytosol. Celluase, no gene assigned.

Other Amino Acid Metabolism
- Choline + NAD+ -> Betaine aldehyde + H+ + NADH in the cytosol. Choline dehydrogenase (EC 1.1.1.1), no gene assigned.
- D-Alanine + H2O + O2 -> Hydrogen peroxide + Ammonium + Pyruvate in the cytosol. D amino acid oxidase (EC 1.4.3.3), encoded by WP_066788300.1.

Folate biosynthesis
- Dihydroneopterin -> Glycolaldehyde + 2 Amino 4 hydroxy 6 hydroxymethyl 7 8 dihydropteridine in the cytosol. Dihydroneopterin aldolase, encoded by WP_066791328.1.

Fatty acid synthesis
- 3 H+ + Malonyl-[acyl-carrier protein] + 2 NADPH + Octadecanoyl-ACP (n-C18:0ACP) -> Acyl carrier protein + CO2 + H2O + 2 NADP+ + Eicosanoyl-ACP (n-C20:0) in the cytosol. Fatty acid biosynthesis (n-C20:0), no gene assigned.

Fructose and mannose metabolism
- D-Fructose 1-phosphate <-> Dihydroxyacetone phosphate + D-Glyceraldehyde in the cytosol. D Fructose 1 phosphate D glyceraldehyde 3 phosphate lyase (EC 4.1.2.13), encoded by WP_066791722.1.
- NAD+ + D-Sorbitol -> D-Fructose + H+ + NADH in the cytosol. D sorbitol dehydrogenase  D fructose producing (EC 1.1.1.15), encoded by WP_066791773.1.

Energy Metabolism
- 2 Fe3+ [extracellular space] + Ubiquinol [cytosol] -> 2 Fe2+ [extracellular space] + 2 H+ [extracellular space] + Ubiquinone [cytosol]. Quinon:iron(III) oxidoreductase, no gene assigned.

Respiratory chain
- NADP+ + Reduced ferredoxin <-> H+ + NADPH + Oxidized ferredoxin in the cytosol. FRDO (EC 1.18.1.2), no gene assigned.

One carbon pool by folate
- 5,6,7,8-Tetrahydrofolate + S Aminomethyldihydrolipoylprotein -> 5,10-Methylenetetrahydrofolate + Ammonium + Dihydrolipolprotein in the cytosol. Glycine cleavage complex (EC 2.1.2.10), encoded by WP_066791858.1 or (WP_066789285.1 and WP_066791858.1).

Galactose metabolism
- H2O + Tryptophanyl-beta-D-glucuronide -> D-Glucuronate + H+ + L-Tryptophan in the cytosol. Beta-glucuronidase (tryptophanyl), no gene assigned.
- L-Tryptophan + UDP-D-glucuronate <-> UDP + Tryptophanyl-beta-D-glucuronide in the cytosol. Glucuronosyltransferase (tryptophanyl), no gene assigned.

Putative Transporters
- D-Glucarate [extracellular space] + H+ [extracellular space] <-> D-Glucarate [cytosol] + H+ [cytosol]. D-glucarate transport via proton symport, reversible, encoded by WP_084246994.1.
- H+ [extracellular space] + Phenylpropanoate [extracellular space] <-> H+ [cytosol] + Phenylpropanoate [cytosol]. 3-phenylpropionate transport via proton symport, reversible, encoded by WP_066791117.1.

Glyoxylate Metabolism
- ATP + (R)-Glycerate -> 3-Phospho-D-glycerate + ADP + H+ in the cytosol. Glycerate kinase (EC 2.7.1.31), encoded by WP_066784272.1.

Methylglyoxal Metabolism
- H2O + (R)-S-Lactoylglutathione -> Reduced glutathione + H+ + D-Lactate in the cytosol. Hydroxyacylglutathione hydrolase (EC 3.1.2.6), encoded by WP_066786579.1 or WP_066786761.1 or WP_066790554.1.
- Dihydroxyacetone phosphate -> Methylglyoxal + Phosphate in the cytosol. Methylglyoxal synthase (EC 4.2.3.3), encoded by WP_066786101.1 or WP_066791948.1 (can also be spontaneous).

Calvin cycle/Pentose phosphate pathway
- (R)-S-Lactoylglutathione <-> Reduced glutathione + Methylglyoxal in the cytosol. Glyoxalase I; Ni-dependent (EC 4.4.1.5), no gene assigned.

Glutathione metabolism
- 2 Reduced glutathione + Hydrogen peroxide -> Oxidized glutathione + 2 H2O in the cytosol. Glutathione peridoxase (EC 1.11.1.9), encoded by WP_066791217.1.

Terpenoid backbone biosynthesis
- Hydroxymethylglutaryl CoA -> Acetoacetate + Acetyl-CoA in the cytosol. Hydroxymethylglutaryl-CoA lyase (EC 4.1.3.4), encoded by WP_066786496.1.

Inositol phosphate metabolism
- D-Glucose 6-phosphate -> 1D-myo-Inositol 1-phosphate in the cytosol. Myo Inositol 1 phosphate synthase (EC 5.5.1.4), no gene assigned.

1 2 Propanediol Catabolism
- CoA + NAD+ + Propanal <-> H+ + NADH + Propanoyl-CoA in the cytosol. Methylmalonate-semialdehyde dehydrogenase (propanol) (EC 1.2.1.87), no gene assigned.

Wood Ljungadhl Pathway
- H+ + 5,10-Methylenetetrahydrofolate + 2 NADH + Ferredoxin (oxidized form 4:2) <-> 5-Methyltetrahydrofolate + 2 NAD+ + Ferredoxin (reduced form 4:2) in the cytosol. 5,10-methylenetetrahydrofolate reductase (Ferredoxin) Electron bifurcating, no gene assigned.

Nicotinate and nicotinamide metabolism
- H+ + Nicotinate + 5-Phospho-alpha-D-ribose 1-diphosphate -> Nicotinate D-ribonucleotide + Diphosphate in the cytosol. NAPRTase (EC 2.4.2.11), encoded by WP_066790129.1.

Biomass and maintenance functions
- ATP + H2O -> ADP + H+ + Phosphate in the cytosol. Nucleoside-triphosphatase (ATP) (EC 3.6.4.9), encoded by WP_066785311.1 or WP_066786291.1 or WP_066789894.1 or WP_066791322.1.
- ATP + H2O -> ADP + H+ + Phosphate in the cytosol. ATP maintenance requirement (EC 3.6.1.15, 3.6.1.3, 3.6.1.5), spontaneous (no gene).

Central Metabolism
- Acetoacetate + Succinyl-CoA -> Acetoacetyl-CoA + Succinate in the cytosol. 3-oxoacid CoA-transferase (Succinyl-CoA: acetoacetate) (EC 2.8.3.5), encoded by WP_066784049.1 and WP_066791436.1.

Photorespiration/Glyoxylate Degredation
- H+ + Oxalate -> CO2 + Formate in the cytosol. Oxalate decarboxylase (EC 4.1.1.2), encoded by WP_066784355.1.

NAD Metabolism
- Phosphate + N Ribosylnicotinamide C11H15N2O5 <-> H+ + Nicotinamide + Alpha-D-Ribose 1-phosphate in the cytosol. Purine nucleoside phosphorylase (EC 2.4.2.1), encoded by WP_066788093.1 or WP_066788632.1.

Propanoate metabolism
- ATP + Bicarbonate + Propanoyl-CoA -> ADP + H+ + (S)-Methylmalonyl-CoA + Phosphate in the cytosol. Propionyl-CoA carboxylase (EC 6.4.1.3), encoded by WP_066786503.1 or WP_066786746.1.

Vitamin B6 metabolism
- O2 + Pyridoxine -> Hydrogen peroxide + Pyridoxal in the cytosol. Pyridoxine oxidase (EC 1.4.3.5), encoded by WP_066787331.1.

Raffinose Metabolism
- H2O + Raffinose -> D-Fructose + Melibiose in the cytosol. Raffinose hydrolyzing enzyme (EC 3.2.1.26), encoded by WP_066787610.1 or WP_066791691.1.

Secondary transporters
- H+ [extracellular space] + D-Sorbitol [extracellular space] -> H+ [cytosol] + D-Sorbitol [cytosol]. D sorbitol transport in via proton symport, no gene assigned.

Glycogen and sucrose metabolism
- D-Fructose 6-phosphate + UDPglucose -> H+ + Sucrose 6-phosphate + UDP in the cytosol. Sucrose phosphate synthase (EC 2.4.1.14), encoded by WP_084246930.1.
- H2O + Sucrose 6-phosphate -> Phosphate + Sucrose in the cytosol. Sucrose-phosphate phosphatase (EC 3.1.3.24), encoded by WP_084246930.1.

Alanine, aspartate and glutamate metabolism
- Pyruvate + L-Serine <-> L-Alanine + Hydroxypyruvate in the cytosol. Serine-pyruvate aminotransferase (EC 2.6.1.51), encoded by WP_066788491.1.

Cofactor and Prosthetic Group Metabolism
- Hydrogen peroxide + Reduced thioredoxin -> 2 H2O + Oxidized thioredoxin in the cytosol. Hydrogen peroxide reductase (thioredoxin) (EC 1.11.1.16), encoded by (WP_066785011.1 and WP_066789314.1) or (WP_066785011.1 and WP_066789638.1) or (WP_066788693.1 and WP_066789695.1).

Aminosugar metabolism
- H2O + UDP-N-acetyl-D-glucosamine -> N-Acetyl-D-mannosamine + H+ + UDP in the cytosol. UDP-N-acetyl-D-glucosamine 2-epimerase (Hydrolysis) (EC 5.1.3.7), encoded by WP_066789398.1 or WP_066791743.1.

Aromatic Compounds Degradation, Toluene Pathway
- H+ + NADH + O2 + Toluene -> H2O + NAD+ + Benzyl alcohol in the cytosol. Toluene monooxygenase  pWW0 (EC 1.14.13, 1.14.13.), no gene assigned.